Target: CAAP1
Organism: Homo sapiens
Evidence: text mining, prediction, high-throughput screens or automatic expansion of pathway diagrams; not curated as such by hand
Identifier: Q9H8G2
Protein name: Caspase activity and apoptosis inhibitor 1

Text-mined or predicted regulation:
- CDK3 (Cyclin-dependent kinase 3) acts on CAAP1 [NetworKIN; PMID 17570479]
- CSNK2A2 (Casein kinase II subunit alpha') acts on CAAP1 [NetworKIN; PMID 17570479]
- Transcription factors without a cited paper, each regulates transcription of CAAP1: CTCF, E2F4, EGR1, ETS1, FOXP1, SPI1, STAT1, TFAP2C, VDR [PAZAR, DoRothEA confidence D]; SNAPC4 [ReMap, DoRothEA confidence D]
- Phosphorylation at Ser312 by CDK3 [KEA; PMID 17570479]; CSNK2A2 [KEA; PMID 17570479]